Biotin metabolism in Enterobacter sp. 638
Subsystem of KBase model GCF_000016325.1, a genome-scale metabolic model of Enterobacter sp. 638. It holds 4 reactions and 5 genes.
The model file names no subsystems; reactions are grouped by the subsystem or pathway that their identifiers have in BiGG, VMH, KEGG or MetaCyc, so a group may be only a fragment of its pathway.

1. Biotin sulfoxide reductase
   NADPH + H+ + d-biotin d-sulfoxide <=> H2O + NADP + BIOT  (cytosol)
   Genes: ENT638_RS00900

2. 6-Carboxyhexanoyl-CoA:L-alanine C-carboxyhexanoyltransferase (decarboxylating), EC 2.3.1.47
   L-Alanine + H+ + Pimeloyl-CoA => CoA + CO2 + 8-Amino-7-oxononanoate  (cytosol)
   Genes: ENT638_RS06665

3. S-Adenosyl-L-methionine:8-amino-7-oxononanoate aminotransferase, EC 2.6.1.62
   S-Adenosyl-L-methionine + 8-Amino-7-oxononanoate <=> 7-8-Diaminononanoate + S-Adenosyl-4-methylthio-2-oxobutanoate  (cytosol)
   Genes: ENT638_RS06655

4. 7,8-Diaminononanoate:carbon-dioxide cyclo-ligase, EC 6.3.3.3
   ATP + CO2 + 7-8-Diaminononanoate => ADP + Phosphate + 3 H+ + Dethiobiotin  (cytosol)
   Genes: ENT638_RS06675 and ENT638_RS09945

Genes: ENT638_RS06655, ENT638_RS06675, ENT638_RS09945, ENT638_RS00900, ENT638_RS06665